Peptidoglycan biosynthesis in Brevibacillus laterosporus LMG 15441

Class: Cell wall biogenesis. Proteins placed by automatic annotation (unreviewed entries).

Member: D-alanine--D-alanine ligase (EC 6.3.2.4). Genes: ddl (BRLA_c014060, A0A075R876)
  2 D-alanine + ATP = D-alanyl-D-alanine + ADP + phosphate + H(+) [RHEA:11224]
Member: UDP-N-acetylmuramate dehydrogenase (EC 1.3.1.98). Genes: murB (BRLA_c034880, A0A075REL5)
  UDP-N-acetyl-alpha-D-muramate + NADP(+) = UDP-N-acetyl-3-O-(1-carboxyvinyl)-alpha-D-glucosamine + NADPH + H(+) [RHEA:12248]
Member: glutamate racemase (EC 5.1.1.3). Genes: murI (BRLA_c012060, A0A075R2A0)
  L-glutamate = D-glutamate [RHEA:12813]
Member: UDP-N-acetylmuramoyl-L-alanine--D-glutamate ligase (EC 6.3.2.9). Genes: murD (BRLA_c034910, A0A075R998)
  UDP-N-acetyl-alpha-D-muramoyl-L-alanine + D-glutamate + ATP = UDP-N-acetyl-alpha-D-muramoyl-L-alanyl-D-glutamate + ADP + phosphate + H(+) [RHEA:16429]
Member: UDP-N-acetylglucosamine 1-carboxyvinyltransferase (EC 2.5.1.7). Genes: murA (BRLA_c034870, A0A075R7H3), murA (BRLA_c044150, A0A075R9X0), murA (BRLA_c044610, A0A075RHQ6)
  phosphoenolpyruvate + UDP-N-acetyl-alpha-D-glucosamine = UDP-N-acetyl-3-O-(1-carboxyvinyl)-alpha-D-glucosamine + phosphate [RHEA:18681]
Member: UDP-N-acetylmuramate--L-alanine ligase (EC 6.3.2.8). Genes: murC (BRLA_c012370, A0A075QYZ9)
  UDP-N-acetyl-alpha-D-muramate + L-alanine + ATP = UDP-N-acetyl-alpha-D-muramoyl-L-alanine + ADP + phosphate + H(+) [RHEA:23372]
Member: UDP-N-acetylmuramoyl-L-alanyl-D-glutamate--2,6-diaminopimelate ligase (EC 6.3.2.13). Genes: murE (BRLA_c034930, A0A075REL8)
  UDP-N-acetyl-alpha-D-muramoyl-L-alanyl-D-glutamate + meso-2,6-diaminopimelate + ATP = UDP-N-acetyl-alpha-D-muramoyl-L-alanyl-gamma-D-glutamyl-meso-2,6-diaminopimelate + ADP + phosphate + H(+) [RHEA:23676]
Member: UDP-N-acetylmuramoyl-tripeptide--D-alanyl-D-alanine ligase (EC 6.3.2.10). Genes: murF (BRLA_c014080, A0A075QZI3)
  D-alanyl-D-alanine + UDP-N-acetyl-alpha-D-muramoyl-L-alanyl-gamma-D-glutamyl-meso-2,6-diaminopimelate + ATP = UDP-N-acetyl-alpha-D-muramoyl-L-alanyl-gamma-D-glutamyl-meso-2,6-diaminopimeloyl-D-alanyl-D-alanine + ADP + phosphate + H(+) [RHEA:28374]
Member: phospho-N-acetylmuramoyl-pentapeptide-transferase (EC 2.7.8.13). Genes: mraY (BRLA_c034920, A0A075R7H5)
  UDP-N-acetyl-alpha-D-muramoyl-L-alanyl-gamma-D-glutamyl-meso-2,6-diaminopimeloyl-D-alanyl-D-alanine + di-trans,octa-cis-undecaprenyl phosphate = di-trans,octa-cis-undecaprenyl diphospho-N-acetyl-alpha-D-muramoyl-L-alanyl-D-glutamyl-meso-2,6-diaminopimeloyl-D-alanyl-D-alanine + UMP [RHEA:28386]
Member: undecaprenyldiphospho-muramoylpentapeptide beta-N-acetylglucosaminyltransferase (EC 2.4.1.227). Genes: murG (BRLA_c034890, A0A075R8U5)
  di-trans,octa-cis-undecaprenyl diphospho-N-acetyl-alpha-D-muramoyl-L-alanyl-D-glutamyl-meso-2,6-diaminopimeloyl-D-alanyl-D-alanine + UDP-N-acetyl-alpha-D-glucosamine = di-trans,octa-cis-undecaprenyl diphospho-[N-acetyl-alpha-D-glucosaminyl-(1->4)]-N-acetyl-alpha-D-muramoyl-L-alanyl-D-glutamyl-meso-2,6-diaminopimeloyl-D-alanyl-D-alanine + UDP + H(+) [RHEA:31227]
Other members. Genes: murJ (BRLA_c011220, A0A075QYN1), BRLA_c000280 (A0A075QZS5), BRLA_c017530 (A0A075R0E3), BRLA_c018410 (A0A075R4Q2), ykuD_3 (BRLA_c023550, A0A075R5C8), ykuD_1 (BRLA_c013350, A0A075R7X5), ykuD_2 (BRLA_c016310, A0A075R8R6)
